Organism: Brachypodium distachyon
Source: MapMan bin assignment (PLAZA 5.0)

Core components (8):
LOC100834752, LOC100833980, LOC100826226, LOC100821432, LOC100833413, LOC100832813, LOC100846593, LOC100833122

Associated factors (19):
- LOC100834175 (PHD finger protein ALFIN-LIKE 3)
- LOC100831618 (PHD finger protein ALFIN-LIKE 9)
- LOC100829192 (PHD finger protein ALFIN-LIKE 1)
- LOC100839461 (B3 domain-containing protein Os07g0563300)
- LOC100825778 (PHD finger protein ALFIN-LIKE 4)
- LOC100822053 (PHD finger protein ALFIN-LIKE 2)
- LOC100830942 (PHD finger protein ALFIN-LIKE 3)
- LOC100822143 (PHD finger protein ALFIN-LIKE 7)
- LOC100823715 (chromatin remodeling protein EBS)
- LOC100831249 (PHD finger protein ALFIN-LIKE 3)
- LOC100830499 (PHD finger protein ALFIN-LIKE 6)
- Bradi1g05251
- LOC100845937 (PHD finger protein ALFIN-LIKE 8)
- LOC100825334 (chromatin remodeling protein EBS)
- LOC100828664 (B3 domain-containing protein Os07g0679700)
- LOC100826274 (PHD finger protein ALFIN-LIKE 8)
- LOC112270730 (PHD finger protein ALFIN-LIKE 2-like)
- LOC100829290 (PHD finger protein ALFIN-LIKE 5)
- LOC100845315 (chromatin remodeling protein EBS)

MapMan bin: Chromatin organisation > post-translational histone modification > PRC1 bifunctional histone ubiquitination and methylation reader complex
Identifier: 12.3.6
Parent bin: Chromatin organisation > post-translational histone modification
Child terms with annotated genes: Chromatin organisation > post-translational histone modification > PRC1 bifunctional histone ubiquitination and methylation reader complex > core components (8); Chromatin organisation > post-translational histone modification > PRC1 bifunctional histone ubiquitination and methylation reader complex > associated factors (19)
